Organism: Fonsecaea nubica. Proteins placed by automatic annotation (unreviewed entries).

Sub-pathway: D-ribose 5-phosphate from D-ribulose 5-phosphate (non-oxidative stage)
Step 1 of 1: ribose-5-phosphate isomerase (EC 5.3.1.6). Genes: AYO20_03659 (A0A178D4N6)
  aldehydo-D-ribose 5-phosphate = D-ribulose 5-phosphate [RHEA:14657]

Sub-pathway: D-glyceraldehyde 3-phosphate and beta-D-fructose 6-phosphate from D-ribose 5-phosphate and D-xylulose 5-phosphate (non-oxidative stage)
Step 2 of 3: transaldolase (EC 2.2.1.2). Genes: AYO20_00945 (A0A178DBY8)
  D-sedoheptulose 7-phosphate + D-glyceraldehyde 3-phosphate = D-erythrose 4-phosphate + beta-D-fructose 6-phosphate [RHEA:17053]

Sub-pathway: D-ribulose 5-phosphate from D-glucose 6-phosphate (oxidative stage)
Step 1 of 3: glucose-6-phosphate dehydrogenase (NADP(+)) (EC 1.1.1.49); glucose-6-phosphate dehydrogenase [NAD(P)(+)] (EC 1.1.1.363). Genes: AYO20_03343 (A0A178D805)
  D-glucose 6-phosphate + NADP(+) = 6-phospho-D-glucono-1,5-lactone + NADPH + H(+) [RHEA:15841]
Step 2 of 3: 6-phosphogluconolactonase (EC 3.1.1.31). Genes: AYO20_10200 (A0A178C9C0)
  6-phospho-D-glucono-1,5-lactone + H2O = 6-phospho-D-gluconate + H(+) [RHEA:12556]
Step 3 of 3: phosphogluconate dehydrogenase (NADP(+)-dependent, decarboxylating) (EC 1.1.1.44). Genes: AYO20_00657 (A0A178DEX8)
  6-phospho-D-gluconate + NADP(+) = D-ribulose 5-phosphate + CO2 + NADPH [RHEA:10116]

Sub-pathway: D-xylulose 5-phosphate from D-ribulose 5-phosphate (non-oxidative stage)
Step 1 of 1: ribulose-phosphate 3-epimerase (EC 5.1.3.1). Genes: AYO20_06590 (A0A178CZ23)
  D-ribulose 5-phosphate = D-xylulose 5-phosphate [RHEA:13677]

Not placed at a step:
Other members. Genes: AYO20_11521 (A0A178BTH4), AYO20_03762 (A0A178D703)

Pathway: pentose phosphate pathway (carbohydrate degradation) in Fonsecaea nubica.
